One subsystem of EMBL GEMs Kosmotoga pacifica SLHLJ1, a genome-scale metabolic model of Kosmotoga pacifica SLHLJ1: 84 reactions and 46 genes.
The model file names no subsystems; reactions are grouped by the subsystem or pathway that their identifiers have in BiGG, VMH, KEGG or MetaCyc, so a group may be only a fragment of its pathway.

1. Adenylate kinase, EC 2.7.4.3
   AMP + ATP ⇌ 2 ADP  (cytosol)
   Genes: WP_047755041.1

2. Adentylate kinase (GTP), EC 2.7.4.4
   AMP + GTP ⇌ ADP + GDP  (cytosol)
   Genes: WP_047755073.1

3. ATP amine hydrolysis (spontaneous), EC 3.5.4.18
   ATP + H+ + H2O → ITP + Ammonium  (cytosol)
   Genes: none (spontaneous)

4. Nucleoside-triphosphatase (ITP), EC 3.6.1.5
   H2O + ITP → H+ + IDP + Phosphate  (cytosol)
   Genes: WP_047754823.1

5. Nucleoside triphosphate pyrophosphorylase (itp), EC 3.6.1.8
   H2O + ITP → H+ + IMP + Diphosphate  (cytosol)
   Genes: WP_047754985.1

6. 5'-nucleotidase (IMP), EC 3.1.3.5
   H2O + IMP → Inosine + Phosphate  (cytosol)
   Genes: WP_047754412.1 or WP_047754437.1

7. Purine-nucleoside phosphorylase (Inosine), EC 2.4.2.15
   Inosine + Phosphate ⇌ Hypoxanthine + Alpha-D-Ribose 1-phosphate  (cytosol)
   Genes: WP_047753960.1 or WP_047754243.1

8. Hypoxanthine dehydrogenase, EC 1.17.1.4
   H2O + Hypoxanthine + NAD+ → H+ + NADH + Xanthine  (cytosol)
   Genes: WP_047753836.1 or WP_082128430.1

9. Purine-nucleoside phosphorylase (Xanthosine), EC 2.4.2.1
   Phosphate + Xanthosine ⇌ Alpha-D-Ribose 1-phosphate + Xanthine  (cytosol)
   Genes: WP_047754243.1

10. Purine-nucleoside phosphorylase (Adenosine), EC 2.4.2.1
   Adenosine + Phosphate ⇌ Adenine + Alpha-D-Ribose 1-phosphate  (cytosol)
   Genes: WP_047753960.1 or WP_047754243.1

11. Adenine deaminase, EC 3.5.4.2
   Adenine + H+ + H2O → Hypoxanthine + Ammonium  (cytosol)
   Genes: WP_047753837.1

12. Hypoxanthine phosphoribosyltransferase (Hypoxanthine), EC 2.4.2.8
   Hypoxanthine + 5-Phospho-alpha-D-ribose 1-diphosphate → IMP + Diphosphate  (cytosol)
   Genes: WP_082128413.1

13. Purine-nucleoside phosphorylase (Deoxyinosine), EC 2.4.2.4
   Deoxyinosine + Phosphate ⇌ 2-Deoxy-D-ribose 1-phosphate + Hypoxanthine  (cytosol)
   Genes: WP_047754243.1

14. Deoxyuridine phosphorylase, EC 2.4.2.4
   Deoxyuridine + Phosphate ⇌ 2-Deoxy-D-ribose 1-phosphate + Uracil  (cytosol)
   Genes: WP_047754087.1 or WP_047754243.1

15. Purine-nucleoside phosphorylase (Deoxyadenosine), EC 2.4.2.1
   Deoxyadenosine + Phosphate ⇌ 2-Deoxy-D-ribose 1-phosphate + Adenine  (cytosol)
   Genes: WP_047753960.1 or WP_047754243.1

16. Purine-nucleoside phosphorylase (Deoxyguanosine), EC 2.4.2.4
   Deoxyguanosine + Phosphate ⇌ 2-Deoxy-D-ribose 1-phosphate + Guanine  (cytosol)
   Genes: WP_047753960.1 or WP_047754243.1

17. Thymidine phosphorylase, EC 2.4.2.4
   Phosphate + Thymidine ⇌ 2-Deoxy-D-ribose 1-phosphate + Thymine  (cytosol)
   Genes: WP_047754087.1

18. Guanine deaminase, EC 3.5.4.3
   Guanine + H+ + H2O → Ammonium + Xanthine  (cytosol)
   Genes: WP_047754009.1

19. Xanthine dehydrogenase, EC 1.17.1.4
   H2O + NAD+ + Xanthine → H+ + NADH + Urate  (cytosol)
   Genes: WP_047753836.1 or WP_082128430.1

20. Xanthine phosphoribosyltransferase, EC 2.4.2.8
   5-Phospho-alpha-D-ribose 1-diphosphate + Xanthine → Diphosphate + Xanthosine 5'-phosphate  (cytosol)
   Genes: WP_053001184.1 or WP_082128413.1

21. 5'-nucleotidase (XMP), EC 3.1.3.5
   H2O + Xanthosine 5'-phosphate → Phosphate + Xanthosine  (cytosol)
   Genes: WP_047753995.1 or WP_047754412.1 or WP_047754437.1

22. Guanine phosphoribosyltransferase, EC 2.4.2.8
   Guanine + 5-Phospho-alpha-D-ribose 1-diphosphate → GMP + Diphosphate  (cytosol)
   Genes: WP_047754041.1

23. Guanylate kinase (GMP:ATP), EC 2.7.4.8
   ATP + GMP ⇌ ADP + GDP  (cytosol)
   Genes: WP_047755073.1

24. 5'-nucleotidase (GMP), EC 3.1.3.5
   GMP + H2O → Guanosine + Phosphate  (cytosol)
   Genes: WP_047753995.1 or WP_047754412.1 or WP_047754437.1

25. Purine-nucleoside phosphorylase (Guanosine), EC 2.4.2.15
   Guanosine + Phosphate ⇌ Guanine + Alpha-D-Ribose 1-phosphate  (cytosol)
   Genes: WP_047753960.1 or WP_047754243.1

26. Pyrimidine-nucleoside phosphorylase (uracil), EC 2.4.2.3
   Phosphate + Uridine ⇌ Alpha-D-Ribose 1-phosphate + Uracil  (cytosol)
   Genes: WP_047754087.1

27. Uracil phosphoribosyltransferase, EC 2.4.2.9
   5-Phospho-alpha-D-ribose 1-diphosphate + Uracil → Diphosphate + UMP  (cytosol)
   Genes: WP_047754257.1

28. 5'-nucleotidase (UMP), EC 3.1.3.5
   H2O + UMP → Phosphate + Uridine  (cytosol)
   Genes: WP_047753995.1 or WP_047754412.1 or WP_047754437.1 or WP_047754475.1

29. Uridine kinase  ATPUridine, EC 2.7.1.48
   ATP + Uridine → ADP + H+ + UMP  (cytosol)
   Genes: WP_047754101.1 or WP_047754758.1

30. UMP kinase, EC 2.7.4.4
   ATP + UMP ⇌ ADP + UDP  (cytosol)
   Genes: WP_047753911.1 or WP_047755373.1

31. Uridine kinase (GTP:Uridine), EC 2.7.1.48
   GTP + Uridine → GDP + H+ + UMP  (cytosol)
   Genes: WP_047754101.1 or WP_047754758.1

32. Adenine phosphoribosyltransferase, EC 2.4.2.8
   Adenine + 5-Phospho-alpha-D-ribose 1-diphosphate → AMP + Diphosphate  (cytosol)
   Genes: WP_047754041.1

33. Cytidylate kinase (CMP), EC 2.7.4.25
   ATP + CMP ⇌ ADP + CDP  (cytosol)
   Genes: WP_047753911.1

34. Nucleoside-diphosphate kinase (ATP:CDP), EC 2.7.4.6
   ATP + CDP ⇌ ADP + CTP  (cytosol)
   Genes: WP_047754443.1

35. Nucleoside-triphosphatase (CTP), EC 3.6.1.5
   CTP + H2O → CDP + H+ + Phosphate  (cytosol)
   Genes: WP_047754823.1 or WP_047754985.1

36. Nucleoside triphosphate pyrophosphorylase (ctp), EC 3.6.1.8
   CTP + H2O → CMP + H+ + Diphosphate  (cytosol)
   Genes: WP_047755085.1 or WP_053001256.1

37. Ribonucleoside triphosphate reductase  CTP, EC 1.17.4.2
   CTP + Reduced thioredoxin → DCTP + H2O + Oxidized thioredoxin  (cytosol)
   Genes: WP_047754466.1 or WP_082128509.1

38. Nucleoside-diphosphate kinase (ATP:dCDP), EC 2.7.4.6
   ATP + DCDP ⇌ ADP + DCTP  (cytosol)
   Genes: WP_047754443.1

39. Nucleoside triphosphate pyrophosphorylase (dctp), EC 3.6.1.65
   DCTP + H2O → DCMP + H+ + Diphosphate  (cytosol)
   Genes: WP_047755085.1 or WP_053001256.1

40. Cytidylate kinase (dCMP), EC 2.7.4.25
   ATP + DCMP ⇌ ADP + DCDP  (cytosol)
   Genes: WP_047753911.1

41. 5'-nucleotidase (dCMP), EC 3.1.3.89
   DCMP + H2O → Deoxycytidine + Phosphate  (cytosol)
   Genes: WP_047753995.1 or WP_047754412.1 or WP_047754999.1

42. Deoxycytidine deaminase, EC 3.5.4.5
   Deoxycytidine + H+ + H2O → Deoxyuridine + Ammonium  (cytosol)
   Genes: WP_047754352.1

43. Deoxyuridine kinase (ATP:Deoxyuridine), EC 2.7.1.21
   ATP + Deoxyuridine → ADP + DUMP + H+  (cytosol)
   Genes: WP_047754256.1

44. 5'-nucleotidase (dUMP), EC 3.1.3.89
   DUMP + H2O → Deoxyuridine + Phosphate  (cytosol)
   Genes: WP_047753995.1 or WP_047754412.1 or WP_047754475.1 or WP_047754999.1

45. Uridylate kinase (dUMP), EC 2.7.4.9
   ATP + DUMP ⇌ ADP + DUDP  (cytosol)
   Genes: WP_047753911.1 or WP_047755373.1

46. Nucleoside-diphosphate kinase (ATP:dUDP), EC 2.7.4.6
   ATP + DUDP ⇌ ADP + DUTP  (cytosol)
   Genes: WP_047754443.1

47. DUTP diphosphatase, EC 3.6.1.23
   DUTP + H2O → DUMP + H+ + Diphosphate  (cytosol)
   Genes: WP_047755085.1

48. Diguanylate cyclase
   2 GTP → 2 Diphosphate + Cyclic diguanosine monophosphate  (cytosol)
   Genes: WP_053001107.1 or WP_053001191.1 or WP_053001221.1 or WP_053001236.1 or WP_053001262.1 or WP_082128422.1 or WP_082128523.1 or WP_082128537.1

49. GTP amine hydrolysis (spontaneous)
   GTP + H+ + H2O → Ammonium + XTP  (cytosol)
   Genes: none (spontaneous)

50. Nucleoside triphosphate pyrophosphorylase (xtp), EC 3.6.1.66
   H2O + XTP → H+ + Diphosphate + Xanthosine 5'-phosphate  (cytosol)
   Genes: WP_047754985.1

51. Linear diguanylate phosphodiesterase
   H2O + 5-Phosphoguanylyl(3->5)guanosine → 2 GMP + H+  (cytosol)

52. Nucleoside-diphosphate kinase (ATP:GDP), EC 2.7.4.6
   ATP + GDP ⇌ ADP + GTP  (cytosol)
   Genes: WP_047754443.1

53. Nucleoside-diphosphate kinase (ATP:UDP), EC 2.7.4.6
   ATP + UDP ⇌ ADP + UTP  (cytosol)
   Genes: WP_047754443.1

54. Nucleoside triphosphate pyrophosphorylase (utp), EC 3.6.1.8
   H2O + UTP → H+ + Diphosphate + UMP  (cytosol)
   Genes: WP_047755085.1

55. Ribonucleoside triphosphate reductase  UTP, EC 1.17.4.2
   Reduced thioredoxin + UTP → DUTP + H2O + Oxidized thioredoxin  (cytosol)
   Genes: WP_047754466.1 or WP_082128509.1

56. Nucleoside-diphosphate kinase (ATP:dGDP), EC 2.7.4.6
   ATP + DGDP ⇌ ADP + DGTP  (cytosol)
   Genes: WP_047754443.1

57. Nucleoside triphosphate pyrophosphorylase (dgtp), EC 3.6.1.19
   DGTP + H2O → DGMP + H+ + Diphosphate  (cytosol)
   Genes: WP_047755085.1

58. 5'-nucleotidase (dGMP), EC 3.1.3.89
   DGMP + H2O → Deoxyguanosine + Phosphate  (cytosol)
   Genes: WP_047753995.1 or WP_047754412.1 or WP_047754999.1

59. Nucleoside triphosphate tripolyhydrolase, EC 3.1.5.1
   DGTP + H2O → Deoxyguanosine + Inorganic triphosphate  (cytosol)
   Genes: WP_047753772.1 or WP_047754016.1

60. Nicotinate-nucleotide adenylyltransferase, EC 2.7.7.18
   ATP + H+ + Nicotinate D-ribonucleotide ⇌ Deamino-NAD+ + Diphosphate  (cytosol)
   Genes: WP_047753843.1

61. 5'-nucleotidase (CMP), EC 3.1.3.91
   CMP + H2O → Cytidine + Phosphate  (cytosol)
   Genes: WP_047753995.1 or WP_047754412.1 or WP_047754437.1

62. Cytidine deaminase, EC 3.5.4.5
   Cytidine + H+ + H2O → Ammonium + Uridine  (cytosol)
   Genes: WP_047754352.1

63. ATP:cytidine 5'-phosphotransferase, EC 2.7.1.48
   ATP + Cytidine → ADP + CMP + H+  (cytosol)
   Genes: WP_047754101.1

64. Cytidine kinase (GTP), EC 2.7.1.48
   Cytidine + GTP → CMP + GDP + H+  (cytosol)
   Genes: WP_047754101.1 or WP_047754758.1

65. 5'-nucleotidase (AMP), EC 3.1.3.5
   AMP + H2O → Adenosine + Phosphate  (cytosol)
   Genes: WP_047753995.1 or WP_047754412.1 or WP_047754437.1

66. Adenosine kinase, EC 2.7.1.74
   Adenosine + ATP → ADP + AMP + H+  (cytosol)
   Genes: WP_047754633.1 or WP_047755242.1

67. Nucleoside-triphosphatase (GTP), EC 3.6.5.6
   GTP + H2O → GDP + H+ + Phosphate  (cytosol)
   Genes: WP_047754823.1 or WP_047754985.1

68. Nucleoside triphosphate pyrophosphorylase (gtp), EC 3.6.1.8
   GTP + H2O → GMP + H+ + Diphosphate  (cytosol)
   Genes: WP_047755085.1

69. Nucleoside triphosphate pyrophosphorylase (atp), EC 3.6.1.8
   ATP + H2O → AMP + H+ + Diphosphate  (cytosol)
   Genes: WP_047755085.1

70. Nucleoside triphosphate tripolyhydrolase
   GTP + H2O → Guanosine + Inorganic triphosphate  (cytosol)
   Genes: WP_047754016.1

71. Ribonucleoside triphosphate reductase  ATP, EC 1.17.4.2
   ATP + Reduced thioredoxin → DATP + H2O + Oxidized thioredoxin  (cytosol)
   Genes: WP_047754466.1 or WP_082128509.1

72. DATP amine hydrolysis (spontaneous)
   DATP + H+ + H2O → DITP + Ammonium  (cytosol)
   Genes: none (spontaneous)

73. Nucleoside triphosphate pyrophosphorylase (ditp), EC 3.6.1.66
   DITP + H2O → DIMP + H+ + Diphosphate  (cytosol)
   Genes: WP_047754985.1

74. 5'-nucleotidase (dIMP)
   DIMP + H2O → Deoxyinosine + Phosphate  (cytosol)
   Genes: WP_047754999.1

75. Nucleoside-diphosphate kinase (ATP:dADP), EC 2.7.4.6
   ATP + DADP ⇌ ADP + DATP  (cytosol)
   Genes: WP_047754443.1

76. Nucleoside triphosphate pyrophosphorylase (datp), EC 3.6.1.19
   DATP + H2O → DAMP + H+ + Diphosphate  (cytosol)
   Genes: WP_047755085.1

77. Deoxyadenylate kinase, EC 2.7.4.3
   ATP + DAMP ⇌ ADP + DADP  (cytosol)
   Genes: WP_047754129.1

78. 5'-nucleotidase (dAMP), EC 3.1.3.89
   DAMP + H2O → Deoxyadenosine + Phosphate  (cytosol)
   Genes: WP_047753995.1 or WP_047754412.1 or WP_047754999.1

79. Ribonucleoside triphosphate reductase  GTP, EC 1.17.4.2
   GTP + Reduced thioredoxin → DGTP + H2O + Oxidized thioredoxin  (cytosol)
   Genes: WP_047754466.1 or WP_082128509.1

80. DTMP kinase, EC 2.7.4.9
   ATP + DTMP ⇌ ADP + DTDP  (cytosol)
   Genes: WP_047754005.1

81. Nucleoside-diphosphate kinase (ATP:dTDP), EC 2.7.4.6
   ATP + DTDP ⇌ ADP + DTTP  (cytosol)
   Genes: WP_047754443.1

82. Nucleoside triphosphate pyrophosphorylase (dttp), EC 3.6.1.19
   DTTP + H2O → DTMP + H+ + Diphosphate  (cytosol)
   Genes: WP_047755085.1

83. 5'-nucleotidase (dTMP), EC 3.1.3.89
   DTMP + H2O → Phosphate + Thymidine  (cytosol)
   Genes: WP_047753995.1 or WP_047754412.1 or WP_047754475.1 or WP_047754999.1

84. Thymidine kinase (ATP:thymidine), EC 2.7.1.21
   ATP + Thymidine → ADP + DTMP + H+  (cytosol)
   Genes: WP_047754256.1

Subsystem: Nucleotide Salvage Pathway